Fructose and mannose metabolism - Pseudomonas mucidolens
KEGG pathway pmud00051
Organism: Pseudomonas mucidolens (Prokaryotes > Bacteria > other Gammaproteobacteria > Pseudomonas)
Derived from the reference map by orthology, which does not show that the pathway is active here.
Class: Metabolism > Carbohydrate metabolism

## GDP-Man biosynthesis, Fru-6P => GDP-Man (module M01000, complete in this genome)
1. D-Fructose 6-phosphate <=> D-Mannose 6-phosphate. D-Mannose 6-phosphate <=> D-Fructose 6-phosphate (R00772, EC 5.3.1.8). Catalysed by mannose-1-phosphate guanylyltransferase / mannose-6-phosphate isomerase: algA (NCTC8068_04332).
2. D-Mannose 6-phosphate <=> D-Mannose 1-phosphate (R01818, EC 5.4.2.8). Catalysed by phosphomannomutase / phosphoglucomutase: algC (NCTC8068_05262).
3. D-Mannose 1-phosphate => GDP-mannose. GTP + D-Mannose 1-phosphate <=> Diphosphate + GDP-mannose (R00885, EC 2.7.7.13). Catalysed by mannose-1-phosphate guanylyltransferase / mannose-6-phosphate isomerase: algA.

## Further reactions
  D-Fructose => D-Fructose 6-phosphate. ATP + D-Fructose <=> ADP + D-Fructose 6-phosphate (R00760, EC 2.7.1.4). Catalysed by fructokinase: iolC_2 (NCTC8068_02606).
  D-Fructose 1,6-bisphosphate => D-Fructose 6-phosphate. D-Fructose 1,6-bisphosphate + H2O <=> D-Fructose 6-phosphate + Orthophosphate (R00762, EC 3.1.3.11). Catalysed by fructose-1,6-bisphosphatase I: fbp_1 (NCTC8068_00362).
  D-Fructose 1,6-bisphosphate <=> D-Glyceraldehyde 3-phosphate. D-Fructose 1,6-bisphosphate <=> Glycerone phosphate + D-Glyceraldehyde 3-phosphate (R01068, EC 4.1.2.13). Catalysed by fructose-bisphosphate aldolase, class II: fda (NCTC8068_04996).
  D-Glyceraldehyde 3-phosphate <=> Glycerone phosphate (R01015, EC 5.3.1.1). Catalysed by triosephosphate isomerase (TIM): tpiA (NCTC8068_00768).
  D-Fructose 1-phosphate <=> Glycerone phosphate + D-Glyceraldehyde (R02568, EC 4.1.2.13). Catalysed by fructose-bisphosphate aldolase, class II: fda.
  D-Fructose 1-phosphate => D-Fructose 1,6-bisphosphate. ATP + D-Fructose 1-phosphate <=> ADP + D-Fructose 1,6-bisphosphate (R13203, EC 2.7.1.56). Catalysed by 1-phosphofructokinase: fruK (NCTC8068_04493).
  D-Fructose => D-Fructose 1-phosphate. Protein N(pi)-phospho-L-histidine + D-Fructose <=> Protein histidine + D-Fructose 1-phosphate (R03232, EC 2.7.1.202). Catalysed by fructose PTS system EIIBC or EIIC component: fruA (NCTC8068_04492).
  GDP-mannose => GDP-D-mannuronate. GDP-mannose + H2O + 2 NAD+ <=> GDP-D-mannuronate + 2 NADH + 2 H+ (R00880, EC 1.1.1.132). Catalysed by GDP-mannose 6-dehydrogenase: algD (NCTC8068_04321).
  GDP-D-mannuronate => (beta-D-Mannuronate)n. GDP-D-mannuronate + (beta-D-Mannuronate)n <=> (beta-D-Mannuronate)n + GDP (R08692, EC 2.4.1.33). Catalysed by mannuronan synthase: NCTC8068_04322; mannuronan synthase: alg44 (NCTC8068_04323).
  (beta-D-Mannuronate)n <=> (Alginate)n (R08693, EC 5.1.3.37). Catalysed by mannuronan 5-epimerase: algG (NCTC8068_04326).
  (Alginate)n <=> Oligouronide with 4-deoxy-alpha-L-erythro-hex-4-enopyranuronosyl group (R03706, EC 4.2.2.3). Catalysed by poly(beta-D-mannuronate) lyase: algL (NCTC8068_04328).
  alpha-D-Glucose <=> D-Fructose (R00878, EC 5.3.1.5). Catalysed by xylose isomerase: xylA (NCTC8068_02218).
  D-Allose 6-phosphate <=> D-Allulose 6-phosphate (R09030, EC 5.3.1.6). Catalysed by ribose 5-phosphate isomerase B: rpiB (NCTC8068_01990).
  Mannitol <=> D-Fructose. Mannitol + NAD+ <=> D-Fructose + NADH + H+ (R00868, EC 1.1.1.67). Catalysed by mannitol 2-dehydrogenase: mtlD (NCTC8068_02604).
  D-Mannitol 1-phosphate <=> Mannitol. D-Mannitol 1-phosphate + H2O <=> Mannitol + Orthophosphate (R02167, EC 3.1.3.22). Catalysed by mannitol-1-/sugar-/sorbitol-6-phosphatase: yfbT (NCTC8068_03435).

## Modules complete in this genome
  GDP-Man biosynthesis, Fru-6P => GDP-Man (M01000)
